L-methionine biosynthesis via de novo pathway in Flavobacterium xanthum

Class: Amino-acid biosynthesis. Proteins placed by automatic annotation (unreviewed entries).

Sub-pathway: L-homoserine from L-aspartate
Step 1 of 3: aspartate kinase (EC 2.7.2.4). Genes: SAMN05443669_100872 (A0A1M7B4D7)
  L-aspartate + ATP = 4-phospho-L-aspartate + ADP [RHEA:23776]
Step 1 of 3: aspartate kinase (EC 2.7.2.4); homoserine dehydrogenase (EC 1.1.1.3). Genes: SAMN05443669_101754 (A0A1M7EL20), SAMN05443669_104210 (A0A1M7JH13)
  L-aspartate + ATP = 4-phospho-L-aspartate + ADP [RHEA:23776]
  L-homoserine + NAD(+) = L-aspartate 4-semialdehyde + NADH + H(+) [RHEA:15757]
  L-homoserine + NADP(+) = L-aspartate 4-semialdehyde + NADPH + H(+) [RHEA:15761]
Step 2 of 3: aspartate-semialdehyde dehydrogenase (EC 1.2.1.11). Genes: asd (SAMN05443669_10617, A0A1M7L3A3)
  L-aspartate 4-semialdehyde + phosphate + NADP(+) = 4-phospho-L-aspartate + NADPH + H(+) [RHEA:24284]

Sub-pathway: L-methionine from L-homocysteine (MetH route)
Step 1 of 1: methionine synthase (EC 2.1.1.13). Genes: SAMN05443669_102642 (A0A1M7H5D5)
  (6S)-5-methyl-5,6,7,8-tetrahydrofolate + L-homocysteine = (6S)-5,6,7,8-tetrahydrofolate + L-methionine [RHEA:11172]
